Pyruvate metabolism - Nitrosococcus watsonii
KEGG pathway nwa00620
Organism: Nitrosococcus watsonii (Prokaryotes > Bacteria > other Gammaproteobacteria > Nitrosococcus)
Genes are placed on KEGG's reference pathway by orthology. The organism may not use every step.
Class: Metabolism > Carbohydrate metabolism

Pyruvate oxidation, pyruvate => acetyl-CoA (module M00307, complete in this genome)
Step 1: Pyruvate + Thiamin diphosphate => 2-(alpha-Hydroxyethyl)thiamine diphosphate. Pyruvate + Thiamin diphosphate <=> 2-(alpha-Hydroxyethyl)thiamine diphosphate + CO2 (R00014, EC 1.2.4.1). Catalysed by pyruvate dehydrogenase E1 component subunit alpha: Nwat_0978; pyruvate dehydrogenase E1 component subunit beta: Nwat_0979; pyruvate dehydrogenase E1 component: Nwat_1142.
Step 2: 2-(alpha-Hydroxyethyl)thiamine diphosphate + Enzyme N6-(lipoyl)lysine <=> [Dihydrolipoyllysine-residue acetyltransferase] S-acetyldihydrolipoyllysine + Thiamin diphosphate (R03270, EC 1.2.4.1). Catalysed by pyruvate dehydrogenase E1 component subunit alpha: Nwat_0978; pyruvate dehydrogenase E1 component subunit beta: Nwat_0979; pyruvate dehydrogenase E1 component: Nwat_1142.
Step 3: [Dihydrolipoyllysine-residue acetyltransferase] S-acetyldihydrolipoyllysine <=> Acetyl-CoA + Enzyme N6-(dihydrolipoyl)lysine. Acetyl-CoA + Enzyme N6-(dihydrolipoyl)lysine <=> CoA + [Dihydrolipoyllysine-residue acetyltransferase] S-acetyldihydrolipoyllysine (R02569, EC 2.3.1.12). Catalysed by pyruvate dehydrogenase E2 component (dihydrolipoyllysine-residue acetyltransferase): Nwat_1143.
* Alternative to steps 1-3: Pyruvate => Acetyl-CoA. Pyruvate + CoA + NAD+ <=> Acetyl-CoA + CO2 + NADH + H+ (R00209, EC 1.2.1.104). Catalysed by pyruvate dehydrogenase E1 component subunit alpha: Nwat_0978; pyruvate dehydrogenase E1 component subunit beta: Nwat_0979; pyruvate dehydrogenase E1 component: Nwat_1142; dihydrolipoyl dehydrogenase: Nwat_0097, Nwat_0980, Nwat_1144; pyruvate dehydrogenase E2 component (dihydrolipoyllysine-residue acetyltransferase): Nwat_1143.
Step 4: Enzyme N6-(dihydrolipoyl)lysine <=> Enzyme N6-(lipoyl)lysine. Enzyme N6-(dihydrolipoyl)lysine + NAD+ <=> Enzyme N6-(lipoyl)lysine + NADH + H+ (R07618, EC 1.8.1.4). Catalysed by dihydrolipoyl dehydrogenase: Nwat_0097, Nwat_0980, Nwat_1144.

CAM (Crassulacean acid metabolism), dark (module M00168, complete in this genome)
Step 1: Phosphoenolpyruvate + CO2 => Oxaloacetate. Orthophosphate + Oxaloacetate <=> H2O + Phosphoenolpyruvate + CO2 (R00345, EC 4.1.1.31). Catalysed by phosphoenolpyruvate carboxylase: Nwat_2339.
Step 2: Oxaloacetate <=> (S)-Malate. (S)-Malate + NAD+ <=> Oxaloacetate + NADH + H+ (R00342, EC 1.1.1.37). Catalysed by malate dehydrogenase: Nwat_0286.

Further reactions
* (S)-Malate <=> Pyruvate + CO2. (S)-Malate + NADP+ <=> Pyruvate + CO2 + NADPH + H+ (R00216, EC 1.1.1.40). Catalysed by malate dehydrogenase (oxaloacetate-decarboxylating)(NADP+): Nwat_0342, Nwat_1551.
* Acetyl phosphate <=> Acetate. ATP + Acetate <=> ADP + Acetyl phosphate (R00315, EC 2.7.2.1). Catalysed by acetate kinase: Nwat_2807.
* Pyruvate <=> Phosphoenolpyruvate. ATP + Pyruvate + H2O <=> AMP + Phosphoenolpyruvate + Orthophosphate (R00199, EC 2.7.9.2). Catalysed by pyruvate, water dikinase: Nwat_1658.
* Phosphoenolpyruvate => Pyruvate. ATP + Pyruvate <=> ADP + Phosphoenolpyruvate (R00200, EC 2.7.1.40). Catalysed by pyruvate kinase: Nwat_0283, Nwat_2045.
* Acetyl phosphate => Acetate. Acetyl phosphate + H2O <=> Acetate + Orthophosphate (R00317, EC 3.6.1.7). Catalysed by acylphosphatase: Nwat_0754.
* Acetate <=> Acetyl adenylate. ATP + Acetate <=> Diphosphate + Acetyl adenylate (R00316, EC 6.2.1.1). Catalysed by acetyl-CoA synthetase: Nwat_0741.
* Acetyl adenylate <=> Acetyl-CoA. Acetyl adenylate + CoA <=> AMP + Acetyl-CoA (R00236, EC 6.2.1.1). Catalysed by acetyl-CoA synthetase: Nwat_0741.
* Acetyl-CoA => Acetoacetyl-CoA. 2 Acetyl-CoA <=> CoA + Acetoacetyl-CoA (R00238, EC 2.3.1.9). Catalysed by acetyl-CoA C-acetyltransferase: Nwat_2283.
* Pyruvate => Acetate. Pyruvate + Ubiquinone + H2O <=> Acetate + Ubiquinol + CO2 (R03145, EC 1.2.5.1). Catalysed by pyruvate dehydrogenase (quinone): Nwat_2633.
* Acetyl-CoA => Malonyl-CoA. ATP + Acetyl-CoA + HCO3- <=> ADP + Orthophosphate + Malonyl-CoA (R00742, EC 6.4.1.2). Catalysed by acetyl-CoA carboxylase, biotin carboxylase subunit: Nwat_1980; acetyl-CoA carboxylase carboxyl transferase subunit alpha: Nwat_2259; acetyl-CoA carboxylase carboxyl transferase subunit beta: Nwat_2009; acetyl-CoA carboxylase biotin carboxyl carrier protein: Nwat_1979.
* Acetyl-CoA => alpha-Isopropylmalate. alpha-Isopropylmalate + CoA <=> Acetyl-CoA + 3-Methyl-2-oxobutanoic acid + H2O (R01213, EC 2.3.3.13). Catalysed by 2-isopropylmalate synthase: Nwat_0618.
* (R)-Lactate <=> Pyruvate. (R)-Lactate + NAD+ <=> Pyruvate + NADH + H+ (R00704, EC 1.1.1.28). Catalysed by D-lactate dehydrogenase: Nwat_0800.
* Phosphoenolpyruvate => Pyruvate. Nucleoside triphosphate + Pyruvate <=> NDP + Phosphoenolpyruvate (R02320, EC 2.7.1.40). Catalysed by pyruvate kinase: Nwat_0283, Nwat_2045.
* (S)-Malate <=> Fumarate. (S)-Malate <=> Fumarate + H2O (R01082, EC 4.2.1.2). Catalysed by fumarate hydratase, class II: Nwat_1500.
* Acetaldehyde <=> Acetate. Acetaldehyde + NAD+ + H2O <=> Acetate + NADH + H+ (R00710, EC 1.2.1.3). Catalysed by aldehyde dehydrogenase (NAD+): Nwat_0513, Nwat_1262, Nwat_1444.
* Acetaldehyde <=> Acetate. Acetaldehyde + NADP+ + H2O <=> Acetate + NADPH + H+ (R00711, EC 1.2.1.-). Catalysed by aldehyde dehydrogenase: Nwat_3005.
* Ethanol <=> Acetaldehyde. Ethanol + NAD+ <=> Acetaldehyde + NADH + H+ (R00754, EC 1.1.1.1). Catalysed by S-(hydroxymethyl)glutathione dehydrogenase / alcohol dehydrogenase: Nwat_1687.
* (R)-S-Lactoylglutathione => (R)-Lactate. (R)-S-Lactoylglutathione + H2O <=> Glutathione + (R)-Lactate (R01736, EC 3.1.2.6). Catalysed by hydroxyacylglutathione hydrolase: Nwat_1366, Nwat_1414.
* (R)-S-Lactoylglutathione <=> Methylglyoxal. (R)-S-Lactoylglutathione <=> Glutathione + Methylglyoxal (R02530, EC 4.4.1.5). Catalysed by lactoylglutathione lyase: Nwat_0435.

Modules complete in this genome
* CAM (Crassulacean acid metabolism), dark (M00168)
* Pyruvate oxidation, pyruvate => acetyl-CoA (M00307)
